Selenocompound metabolism - Fusobacterium varium
KEGG pathway fva00450
Organism: Fusobacterium varium (Prokaryotes > Bacteria > Fusobacteriota > Fusobacterium)
Genes are placed on KEGG's reference pathway by orthology. The organism may not use every step.
Class: Metabolism > Metabolism of other amino acids

Reactions
- Hydrogen selenide => Selenophosphoric acid. ATP + Hydrogen selenide + H2O <=> AMP + Selenophosphoric acid + Orthophosphate (R03595, EC 2.7.9.3). Catalysed by selenide, water dikinase: selD (FV113G1_25610).
- L-Seryl-tRNA(Sec) + Selenophosphoric acid => L-Selenocysteinyl-tRNA(Sec). L-Seryl-tRNA(Sec) + Selenophosphoric acid <=> L-Selenocysteinyl-tRNA(Sec) + Orthophosphate (R08219, EC 2.9.1.1). Catalysed by L-seryl-tRNA(Ser) seleniumtransferase: FV113G1_25600.
- L-Selenocystathionine => Selenohomocysteine. L-Selenocystathionine + H2O <=> Selenohomocysteine + Ammonia + Pyruvate (R04941, EC 4.4.1.13). Catalysed by cysteine-S-conjugate beta-lyase: FV113G1_05220, FV113G1_15150, FV113G1_07020, FV113G1_33180, FV113G1_26160, FV113G1_21140.
- Selenohomocysteine => L-Selenomethionine. Selenohomocysteine + 5-Methyltetrahydropteroyltri-L-glutamate <=> L-Selenomethionine + Tetrahydropteroyltri-L-glutamate (R09365, EC 2.1.1.13). Catalysed by 5-methyltetrahydrofolate--homocysteine methyltransferase: FV113G1_25040.
- L-Selenomethionine => Methaneselenol. L-Selenomethionine + H2O <=> Methaneselenol + Ammonia + 2-Oxobutanoate (R04770, EC 4.4.1.11). Catalysed by methionine-gamma-lyase: FV113G1_30660, FV113G1_33160, FV113G1_21160, FV113G1_04630.
- L-Selenomethionine => Selenomethionyl-tRNA(Met). ATP + L-Selenomethionine + tRNA(Met) <=> AMP + Diphosphate + Selenomethionyl-tRNA(Met) (R04773, EC 6.1.1.10). Catalysed by methionyl-tRNA synthetase: metG (FV113G1_24460).
- Selenite => Hydrogen selenide. Hydrogen selenide + 3 NADP+ + 3 H2O <=> Selenite + 3 NADPH + 5 H+ (R03596, EC 1.8.1.9). Catalysed by thioredoxin reductase (NADPH): FV113G1_12100, FV113G1_28530.
- Methylselenic acid => Methaneselenol. 2 NADPH + 2 H+ + Methylselenic acid <=> 2 NADP+ + 2 H2O + Methaneselenol (R09372, EC 1.8.1.9). Catalysed by thioredoxin reductase (NADPH): FV113G1_12100, FV113G1_28530.
